MapMan bin: Protein homeostasis > ubiquitin-proteasome system > membrane-associated protein degradation > ER-associated protein degradation (ERAD) > substrate processing
Species: Cenchrus purpureus
Database: MapMan bin assignment (PLAZA 5.0)
Identifier: 19.2.4.2.3
Parent bin: Protein homeostasis > ubiquitin-proteasome system > membrane-associated protein degradation > ER-associated protein degradation (ERAD)
Child terms with annotated genes: Protein homeostasis > ubiquitin-proteasome system > membrane-associated protein degradation > ER-associated protein degradation (ERAD) > substrate processing > E4 multiubiquitination enzyme (UFD2) (2); Protein homeostasis > ubiquitin-proteasome system > membrane-associated protein degradation > ER-associated protein degradation (ERAD) > substrate processing > ubiquitin-binding adaptor (UFD3) (5); Protein homeostasis > ubiquitin-proteasome system > membrane-associated protein degradation > ER-associated protein degradation (ERAD) > substrate processing > deubiquinating protease (OTU1) (3); Protein homeostasis > ubiquitin-proteasome system > membrane-associated protein degradation > ER-associated protein degradation (ERAD) > substrate processing > deglycosylating peptide:N-glycanase (PNG1) (3)

Protein homeostasis > ubiquitin-proteasome system > membrane-associated protein degradation > ER-associated protein degradation (ERAD) > substrate processing > E4 multiubiquitination enzyme (UFD2) (2):
- GWHGAORA027968
- GWHGAORA056379

Protein homeostasis > ubiquitin-proteasome system > membrane-associated protein degradation > ER-associated protein degradation (ERAD) > substrate processing > ubiquitin-binding adaptor (UFD3) (5):
- GWHGAORA009850
- GWHGAORA009862
- GWHGAORA046441
- GWHGAORA049420
- GWHGAORA006406

Protein homeostasis > ubiquitin-proteasome system > membrane-associated protein degradation > ER-associated protein degradation (ERAD) > substrate processing > deubiquinating protease (OTU1) (3):
- GWHGAORA037131
- GWHGAORA012157
- GWHGAORA012149

Protein homeostasis > ubiquitin-proteasome system > membrane-associated protein degradation > ER-associated protein degradation (ERAD) > substrate processing > deglycosylating peptide:N-glycanase (PNG1) (3):
GWHGAORA007062 GWHGAORA007036 GWHGAORA048720
